EMBL GEMs Wenyingzhuangia marina DSM 100572: Citric Acid Cycle
Organism: Wenyingzhuangia marina DSM 100572
13 reactions and 14 genes.
The model file names no subsystems; reactions are grouped by the subsystem or pathway that their identifiers have in BiGG, VMH, KEGG or MetaCyc, so a group may be only a fragment of its pathway.

1. Oxoglutarate dehydrogenase (dihydrolipoamide S-succinyltransferase) (AKGDb), EC 2.3.1.61
   CoA + S Succinyldihydrolipoamide → Succinyl-CoA + Dihydrolipoamide  (cytosol)
   Genes: WP_073120966.1

2. Succinyl-CoA synthetase (ADP-forming) (SUCOAS), EC 6.2.1.5
   ATP + CoA + Succinate ⇌ ADP + Phosphate + Succinyl-CoA  (cytosol)
   Genes: (WP_073119909.1 and WP_073121518.1) or (WP_073119909.1 and WP_073121520.1)

3. Fumarase (FUM), EC 4.2.1.2
   Fumarate + H2O ⇌ L-Malate  (cytosol)
   Genes: WP_073121669.1

4. Malate dehydrogenase (MDH), EC 1.1.1.37
   L-Malate + NAD+ ⇌ H+ + NADH + Oxaloacetate  (cytosol)
   Genes: WP_073118392.1

5. Citrate synthase (CS), EC 2.3.3.3
   Acetyl-CoA + H2O + Oxaloacetate → Citrate + CoA + H+  (cytosol)
   Genes: WP_073117795.1

6. Aconitase (ACONT), EC 4.2.1.3
   Citrate ⇌ Isocitrate  (cytosol)
   Genes: WP_073121628.1 or WP_073121630.1

7. Aconitase (half-reaction B, Isocitrate hydro-lyase) (ACONTb), EC 4.2.1.3
   Cis-Aconitate + H2O ⇌ Isocitrate  (cytosol)
   Genes: WP_073121628.1

8. Isocitrate dehydrogenase (NADP) (ICDHyr), EC 1.1.1.42
   Isocitrate + NADP+ ⇌ 2-Oxoglutarate + CO2 + NADPH  (cytosol)
   Genes: WP_073120341.1

9. 2-Oxogluterate dehydrogenase (AKGDH), EC 2.3.1.61
   2-Oxoglutarate + CoA + NAD+ → CO2 + NADH + Succinyl-CoA  (cytosol)
   Genes: WP_073117865.1 and WP_073120966.1 and WP_073120968.1

10. 2 oxoglutarate decarboxylase (OXGDC), EC 4.1.1.71
   2-Oxoglutarate + H+ → CO2 + Succinic semialdehyde  (cytosol)
   Genes: WP_073117731.1

11. Aconitase (half-reaction A, Citrate hydro-lyase) (ACONTa), EC 4.2.1.3
   Citrate ⇌ Cis-Aconitate + H2O  (cytosol)
   Genes: WP_073121628.1

12. Malate dehydrogenase (ubiquinone 8 as acceptor) (MDH2)
   L-Malate + Ubiquinone-8 → Oxaloacetate + Ubiquinol-8  (cytosol)
   Genes: WP_073117735.1

13. Malate dehydrogenase (menaquinone 8 as acceptor) (MDH3)
   L-Malate + Menaquinone 8 → Menaquinol 8 + Oxaloacetate  (cytosol)
   Genes: WP_073117735.1

Genes: WP_073121628.1, WP_073121630.1, WP_073120966.1, WP_073117865.1, WP_073120968.1, WP_073117795.1, WP_073121669.1, WP_073120341.1, WP_073118392.1, WP_073117735.1, WP_073117731.1, WP_073119909.1, WP_073121518.1, WP_073121520.1